Glutamine biosynthesis in Thermodesulfobacterium geofontis OPF15

Genome GCF_000215975.1 (Thermodesulfobacteriota); 4 of 6 orthologous groups present.

- GlnA, Glutamine synthetase (COG0174; EC 6.3.1.2): TOPB45_RS06495 (WP_013910036.1, 445 aa)
- GltB1, Glutamate synthase domain 1 (COG0067; EC 1.4.1.13): TOPB45_RS06485 (WP_013910034.1, 1466 aa)
- GltB2, Glutamate synthase domain 2 (COG0069; EC 1.4.1.13): TOPB45_RS06485 (WP_013910034.1, 1466 aa)
- GltB3, Glutamate synthase domain 3 (COG0070; EC 1.4.1.13): TOPB45_RS06485 (WP_013910034.1, 1466 aa)
Not found in this genome: GdhA (COG0334), GltD (COG0493)
